Fatty Acid Oxidation (Hexanoate) (SMP0377845, PW384393)

Organism: Paenibacillus lactis 154
Category: Metabolite Pathway / Metabolic
Propagated by homology from SMP0001035

Summary
Fatty acid oxidation is also known as beta-oxidation. Fatty acids are an important energy source because they are anhydrous and can be reduced. Fatty acids are good sources of energy as they yield more energy than carbohydrates. The fatty acid oxidation pathway degrades fatty acids into acetyl-CoA under anaerobic and aerobic conditions. Enzymes of this pathway can process short and long chain fatty acids. The first step in the pathway is the conversion of acyl-CoA to enoyl-CoA. The pathway continues in a cycle, each turn removing two carbon atoms from the input acyl-CoA to produce acetyl-CoA. Each turn also produces NADH.

Reactions among these elements
1. 3-Oxohexanoyl-CoA + Coenzyme A => Acetyl-CoA + Butyryl-CoA; enzyme: acetyl-CoA C-acyltransferase
2. Hexanoyl-CoA + Hydrogen Ion + an oxidized electron-transfer flavoprotein  => Reduced electron-transfer flavoprotein + (2E)-Hexenoyl-CoA

Genes in the diagram
PaelaDRAFT_5767, PaelaDRAFT_5764, PaelaDRAFT_5766, PaelaDRAFT_2697

Compounds and other labels in the diagram
(2E)-Hexenoyl-CoA; 3-Hydroxyhexanoyl-CoA; 3-Oxohexanoyl-CoA; Acetyl-CoA; Adenosine monophosphate; Adenosine triphosphate; an oxidized electron-transfer flavoprotein ; Butyryl-CoA; Caproic acid; Coenzyme A; Fatty acid; Hexanoyl-CoA; Hydrogen Ion; NAD; NADH; Reduced electron-transfer flavoprotein; Water